N-acetylmuramate degradation in Sporolactobacillus shoreae

Class: Amino-sugar metabolism. Proteins placed by automatic annotation (unreviewed entries).

Member: N-acetylmuramic acid 6-phosphate etherase (EC 4.2.1.126). Genes: murQ (E4665_02000, A0A4Z0GS62)
  N-acetyl-D-muramate 6-phosphate + H2O = N-acetyl-D-glucosamine 6-phosphate + (R)-lactate [RHEA:26410]
